Pathway: Polyketide sugar unit biosynthesis - Methyloligella sp. GL2
KEGG pathway metg00523
Organism: Methyloligella sp. GL2 (Prokaryotes > Bacteria > Alphaproteobacteria > Methyloligella)
The steps and any description are KEGG's general ones. This genome's genes are matched to them by orthology.
Class: Metabolism > Metabolism of terpenoids and polyketides

[dTDP-L-Rha biosynthesis, Glc-1P => dTDP-L-Rha (module M00793, complete in this genome)]
1. D-Glucose 1-phosphate => dTDP-glucose. dTTP + D-Glucose 1-phosphate <=> Diphosphate + dTDP-glucose (R02328, EC 2.7.7.24). Catalysed by glucose-1-phosphate thymidylyltransferase: rfbA (HT051_09635).
2. dTDP-glucose => dTDP-4-oxo-6-deoxy-D-glucose. dTDP-glucose <=> dTDP-4-oxo-6-deoxy-D-glucose + H2O (R06513, EC 4.2.1.46). Catalysed by dTDP-glucose 4,6-dehydratase: rfbB (HT051_09640).
3. dTDP-4-oxo-6-deoxy-D-glucose <=> dTDP-4-dehydro-beta-L-rhamnose (R06514, EC 5.1.3.13). Catalysed by dTDP-4-dehydrorhamnose 3,5-epimerase: rfbC (HT051_09645).
4. dTDP-4-dehydro-beta-L-rhamnose => dTDP-L-rhamnose. dTDP-L-rhamnose + NADP+ <=> dTDP-4-dehydro-beta-L-rhamnose + NADPH + H+ (R02777, EC 1.1.1.133). Catalysed by dTDP-4-dehydrorhamnose reductase: rfbD (HT051_09610).

[Compounds on the reference map, across all species]
D-Glucose 1-phosphate; dTDP-4-dehydro-beta-L-rhamnose; dTDP-glucose; dTDP-6-deoxy-beta-L-talose; dTDP-L-rhamnose; dTDP-4-amino-4,6-dideoxy-D-glucose; dTDP-D-glucuronate; dTDP-3,4-dioxo-2,6-dideoxy-D-glucose; dTDP-D-fucose; dTDP-4-dimethylamino-4,6-dideoxy-5-C-methyl-D-allose; dTDP-4-oxo-5-C-methyl-L-rhamnose; dTDP-4-amino-4,6-dideoxy-5-C-methyl-D-allose; dTDP-4-oxo-6-deoxy-D-glucose; dTDP-3-oxo-6-deoxy-D-glucose; dTDP-3-oxo-4,6-dideoxy-D-glucose; dTDP-3-amino-3,4,6-trideoxy-D-glucose; dTDP-D-desosamine; dTDP-6-deoxy-D-allose; dTDP-3-methyl-4-oxo-2,6-dideoxy-L-allose; dTDP-L-mycarose; Maltol; dTDP-L-megosamine; dTDP-L-olivose; dTDP-L-oleandrose; dTDP-4-oxo-2,6-dideoxy-D-glucose; dTDP-3-amino-3,6-dideoxy-D-glucose; dTDP-4-oxo-6-deoxy-D-allose; dTDP-4-oxo-2,6-dideoxy-L-mannose; dTDP-4-oxo-2,6-dideoxy-D-allose; dTDP-D-mycaminose; dTDP-3-amino-2,3,6-trideoxy-4-keto-D-glucose; dTDP-5-dimethyl-L-lyxose; dTDP-3-oxo-2,6-dideoxy-D-glucose; dTDP-2,6-dideoxy-D-kanosamine; dTDP-D-angolosamine; dTDP-4-oxo-2,3,6-trideoxy-D-glucose; dTDP-4-amino-2,3,4,6-tetradeoxy-D-glucose; dTDP-D-forosamine; dTDP-3-methyl-4-oxo-2,6-dideoxy-D-glucose; dTDP-3-amino-3,6-dideoxy-alpha-D-galactopyranose; dTDP-3-dimethylamino-3,6-dideoxy-alpha-D-galactopyranose; dTDP-3-dehydro-6-deoxy-alpha-D-galactopyranose; dTDP-3-acetamido-3,6-dideoxy-alpha-D-galactopyranose; dTDP-alpha-D-fucofuranose; dTDP-3-O-methyl-4-oxo-2,6-dideoxy-L-mannose; dTDP-3-N,N-dimethylamino-2,3,6-trideoxy-4-keto-D-glucose; dTDP-3-N,N-dimethylamino-4-oxo-2,3,6-trideoxy-L-allose; dTDP-4-hydroxyamino-4,6-dideoxy-alpha-D-glucose; dTDP-4-deoxy-4-thio-alpha-D-digitoxose; dTDP-3-O-methyl-beta-L-rhamnose; dTDP-4-oxo-alpha-D-xylose; dTDP-4-oxo-2-deoxy-alpha-D-pentos-2-ene; dTDP-4-oxo-2-deoxy-beta-L-xylose; dTDP-4-amino-2,4-dideoxy-beta-L-xylose; dTDP-4-methylamino-2,4-dideoxy-beta-L-xylose; dTDP-4-ethylamino-3-O-methyl-2,4-dideoxy-L-threo-pentopyranose; dTDP-3-methyl-4-oxo-alpha-D-ribopyranose; dTDP-madurosamine

[Modules complete in this genome]
dTDP-L-Rha biosynthesis, Glc-1P => dTDP-L-Rha (M00793)

[Related pathways]
Novobiocin biosynthesis; Amino sugar and nucleotide sugar metabolism; Streptomycin biosynthesis
